# Solute transport > carrier-mediated transport > MPC pyruvate carrier complex > component MPC1

Organism: Carpinus fangiana
Source: MapMan bin assignment (PLAZA 5.0)

Genes assigned to this bin (1):
- Cfa018864

Identifier: 24.2.22.1
Parent bin: Solute transport > carrier-mediated transport > MPC pyruvate carrier complex
